Tryptophan metabolism in Marinobacter sp. BSs20148
Subsystem of Path2Models BMID000000142229, a genome-scale metabolic model of Marinobacter sp. BSs20148. It holds 10 reactions and 13 genes.
The model assigns no subsystems; reactions are grouped by the KEGG pathway of their KEGG reaction, so a group may be only a fragment of its pathway. Arrows are two-way because the pipeline did not curate directions.

1. (S)-3-Hydroxybutanoyl-CoA hydro-lyase, EC 4.2.1.-, 4.2.1.116, 4.2.1.17, 4.2.1.55
   H2O + crotonoyl-CoA(4-) ⇌ (S)-3-hydroxybutanoyl-CoA(4-)  (intracellular)
   Genes: MRBBS_1699 or MRBBS_3293
   KEGG R03026

2. (S)-3-Hydroxybutanoyl-CoA:NAD+ oxidoreductase, EC 1.1.1.157, 1.1.1.211, 1.1.1.35
   H(+) + NADH(2-) + acetoacetyl-CoA(4-) ⇌ (S)-3-hydroxybutanoyl-CoA(4-) + NAD(+)  (intracellular)
   Genes: MRBBS_1699 or MRBBS_3168 or MRBBS_3295
   KEGG R01975

3. 2-oxoadipate dehydrogenase complex, EC 1.2.1.52, 1.2.4.2, 1.8.1.4, 2.3.1.61
   CoA + 2-oxoadipate(2-) + NAD(+) ⇌ NADH(2-) + CO(2) + glutaryl-CoA(5-)  (intracellular)
   Genes: MRBBS_1708
   KEGG R01933

4. Glutaryl-CoA:(acceptor) 2,3-oxidoreductase (decarboxylating), EC 1.3.8.6, 1.3.99.7
   CO(2) + crotonoyl-CoA(4-) + a reduced electron-transfer flavoprotein ⇌ Electron-transferring flavoprotein + glutaryl-CoA(5-)  (intracellular)
   Genes: MRBBS_0327
   KEGG R02488

5. Indole-3-acetaldehyde:NAD+ oxidoreductase, EC 1.2.1.3
   H2O + indole-3-acetaldehyde + NAD(+) ⇌ 2 H(+) + NADH(2-) + indole-3-acetate  (intracellular)
   Genes: MRBBS_1100
   KEGG R02678

6. Indole-3-acetamide amidohydrolase, EC 3.5.1.4
   H2O + indole-3-acetamide ⇌ NH4(+) + indole-3-acetate  (intracellular)
   Genes: MRBBS_1189
   KEGG R03096

7. 5-Hydroxyindoleacetaldehyde:NAD+ oxidoreductase, EC 1.2.1.3
   2 H(+) + NADH(2-) + (5-hydroxyindol-3-yl)acetate ⇌ (5-hydroxyindol-3-yl)acetaldehyde + H2O + NAD(+)  (intracellular)
   Genes: MRBBS_1100
   KEGG R04903

8. 5-hydroxyindoleacetaldehyde:oxygen oxidoreductase, EC 1.2.3.1
   H(+) + (5-hydroxyindol-3-yl)acetate + hydrogen peroxide ⇌ (5-hydroxyindol-3-yl)acetaldehyde + H2O + dioxygen  (intracellular)
   Genes: MRBBS_1100
   KEGG R04904

9. R02670, EC 1.11.1.21, 1.11.1.6
   2 H(+) + 2 hydrogen peroxide + 2 superoxide + Cinnavalininate ⇌ 2 3-hydroxyanthranilate + 4 dioxygen  (intracellular)
   Genes: MRBBS_1550
   KEGG R02670

10. Acetyl-CoA:acetyl-CoA C-acetyltransferase, EC 2.3.1.16, 2.3.1.9
   CoA + acetoacetyl-CoA(4-) ⇌ 2 acetyl-CoA(4-)  (intracellular)
   Genes: MRBBS_2574 or MRBBS_3167 or MRBBS_3171 or MRBBS_3216
   KEGG R00238

Genes: MRBBS_1699, MRBBS_3168, MRBBS_3295, MRBBS_3293, MRBBS_2574, MRBBS_3167, MRBBS_3171, MRBBS_3216, MRBBS_0327, MRBBS_1708, MRBBS_1100, MRBBS_1189, MRBBS_1550